Menaquinone biosynthesis in Anaerocolumna cellulosilytica SN021

Genome GCF_014218335.1 (Clostridia); 5 of 12 orthologous groups present.

- MenH, 2-succinyl-6-hydroxy-2,4-cyclohexadiene-1-carboxylate synthase (COG0596; EC 4.2.99.20): acsn021_RS00250 (WP_184093108.1, 304 aa), acsn021_RS07420 (WP_184093532.1, 335 aa), acsn021_RS07820 (WP_184093606.1, 2602 aa), acsn021_RS08610 (WP_184091394.1, 643 aa), acsn021_RS11345 (WP_184089407.1, 250 aa), acsn021_RS11600 (WP_184089257.1, 294 aa), acsn021_RS12415 (WP_184088806.1, 272 aa), acsn021_RS20345 (WP_197978584.1, 325 aa)
- MenE/FadK, O-succinylbenzoic acid-CoA ligase (COG0318; EC 6.2.1.26): acsn021_RS03925 (WP_184095121.1, 1057 aa), acsn021_RS08760 (WP_184091336.1, 1204 aa), acsn021_RS12105 (WP_184088978.1, 484 aa), acsn021_RS12125 (WP_184088966.1, 485 aa), acsn021_RS17100 (WP_184093643.1, 548 aa)
- FadM, 1,4-dihydroxy-2-naphthoyl-CoA hydrolase (COG0824; EC 3.1.2.28): acsn021_RS03935 (WP_184095125.1, 172 aa), acsn021_RS03940 (WP_184095127.1, 118 aa), acsn021_RS19880 (WP_184093268.1, 149 aa)
- Add, 6-amino-6-deoxyfutalosine deaminase (COG1816; EC 3.5.4.40): acsn021_RS01450 (WP_184093764.1, 933 aa)
- MtnN, Futalosine hydrolase (COG0775; EC 3.2.2.26): acsn021_RS10430 (WP_184089909.1, 309 aa), acsn021_RS22145 (WP_184092742.1, 233 aa)
Not found in this genome: MenF (COG1169), MenD (COG1165), MenC (COG1441), MenB (COG0447), MenA (COG1575), MqnA (COG1427), MqnD (COG2107)
